Sterol biosynthesis in Aquilegia coerulea

Class: Steroid biosynthesis. Proteins placed by automatic annotation (unreviewed entries).

Member: 24-methylenesterol C-methyltransferase (EC 2.1.1.143). Genes: AQUCO_00700824v1 (A0A2G5ELU7)
  24-methylidenelophenol + S-adenosyl-L-methionine = (Z)-24-ethylidenelophenol + S-adenosyl-L-homocysteine + H(+) [RHEA:21044]
Other members. Genes: AQUCO_00900268v1 (A0A2G5ECS1)
